One subsystem of 2508289.5 (emmamglass/ProbioticsAndWomensHealth), a genome-scale metabolic model of Pandoraea commovens: 25 reactions and 43 genes.
The model file names no subsystems; reactions are grouped by the subsystem or pathway that their identifiers have in BiGG, VMH, KEGG or MetaCyc, so a group may be only a fragment of its pathway.
Gene identifiers with a prefix, such as pspu:NA29_21510, appear to be sequence matches in KEGG and can belong to other species.

- 3-Hydroxykynurenamine + O2 -> Quinoline-4,8-diol + NH3 + H2O2 in the cytosol. 3-Hydroxykynurenamine:Oxygen Oxidoreductase(Deaminating)(Flavin-Containing) (EC 1.4.3.4), encoded by pspu:NA29_21510.
- 2-Oxoadipate + NAD + CoA <-> Glutaryl-CoA + NADH + CO2 in the cytosol. 2-Oxoadipate Dehydrogenase Complex (EC 1.2.4.2, 1.8.1.4, 2.3.1.61), encoded by pspu:NA29_13955.
- Indole-3-acetamide + H2O -> Indoleacetate + NH3 in the cytosol. Indole Acetamide Hydrolase (EC 3.5.1.4), encoded by lagg:B0E33_10030 or pspu:NA29_10220 or ppk:U875_11445 or gsk:KN400_2489 or vei:Veis_0353 or mvq:MYVA_1393 or pox:MB84_17685.
- H2O + NAD + Indoleacetaldehyde <-> NADH + 2 H+ + Indoleacetate in the cytosol. Indole-3-acetaldehyde:NAD+ oxidoreductase (EC 1.2.1.3), encoded by pspu:NA29_17045 or ctt:CtCNB1_3907 or sld:T261_0279 or pspu:NA29_07465 or pox:MB84_11100 or bxe:Bxe_A0172 or pspu:NA29_10805 or pfib:PI93_004755 or cnc:CNE_BB1p05400.
- 3-Indoleacetonitrile + 2 H2O <-> NH3 + Indoleacetate in the cytosol. 3-Indoleacetonitrile aminohydrolase (EC 3.5.5.1), encoded by dar:Daro_3329.
- L-Tryptophan + H+ -> CO2 + Tryptamine in the cytosol. Aromatic-L-amino-acid decarboxylase (EC 4.1.1.105, 4.1.1.28), encoded by mag:amb2852.
- O2 + Tryptamine + H2O -> H2O2 + Indoleacetaldehyde + NH3 in the cytosol. Tryptamine:Oxygen Oxidoreductase(Deaminating) (EC 1.4.3.22, 1.4.3.4, 1.4.3.6), encoded by pspu:NA29_21510.
- 5-Hydroxy-L-tryptophan + H+ -> Serotonin + CO2 in the cytosol. 5-Hydroxy-L-tryptophan decarboxy-lyase (EC 4.1.1.28), encoded by mag:amb2852.
- Serotonin + H2O + O2 -> 5-Hydroxyindoleacetaldehyde + NH3 + H2O2 in the cytosol. Serotonin Oxidase (EC 1.4.3.4), encoded by pspu:NA29_21510.
- H2O + NAD + 5-Hydroxyindoleacetaldehyde <-> 5-Hydroxyindoleacetate + NADH + 2 H+ in the cytosol. 5-Hydroxyindoleacetaldehyde:NAD+ oxidoreductase (EC 1.2.1.3), encoded by pspu:NA29_17045 or ctt:CtCNB1_3907 or sld:T261_0279 or pspu:NA29_07465 or pox:MB84_11100 or bxe:Bxe_A0172 or pspu:NA29_10805 or pfib:PI93_004755 or cnc:CNE_BB1p05400.
- Acetyl-CoA + Serotonin -> N-Acetylserotonin + CoA + H+ in the cytosol. Acetyl-CoA:aralkylamine N-acetyltransferase (EC 2.3.1.87), encoded by mpl:Mpal_2108.
- 3-Hydroxy-L-kynurenine + H2O -> L-Alanine + H+ + 3-Hydroxyanthranilate in the cytosol. 3-Hydroxy-L-kynurenine hydrolase (EC 3.7.1.3), encoded by pspu:NA29_10020.
- 3-Hydroxyanthranilate + O2 -> 2-Amino-3-carboxymuconate semialdehyde in the cytosol. 3-Hydroxyanthranilate:oxygen 3,4-oxidoreductase (decyclizing) (EC 1.13.11.6), encoded by pox:MB84_21820.
- H+ + 2-Amino-3-carboxymuconate semialdehyde -> CO2 + 2-Aminomuconate semialdehyde in the cytosol. 2-Amino-3-carboxymuconate semialdehyde carboxy-lyase (EC 4.1.1.45), encoded by pspu:NA29_10875 or pspu:NA29_11835.
- 2-Aminomuconate semialdehyde + H2O + NAD <-> o-Aminomuconate + NADH + 2 H+ in the cytosol. 2-Aminomuconate semialdehyde:NAD+ 6-oxidoreductase (EC 1.2.1.32), encoded by pspu:NA29_07455 or pspu:NA29_10890.
- H2O + o-Aminomuconate -> 4-Oxalocrotonate + NH3 in the cytosol. 2-Aminomuconate Aminohydrolase (EC 3.5.99.5), encoded by sufl:FIL70_14010 or pspu:NA29_10885 or goc:CXX93_11300 or svu:B1H20_29085 or drg:H9K76_22890 or ais:BUW96_16330.
- 4 O2 + 2 3-Hydroxyanthranilate -> 2 O2- + Cinnavalininate + 2 H2O2 + 2 H+ in the cytosol. Hydorogen-peroxide:hydrogen-peroxide oxidoreductase (EC 1.11.1.21, 1.11.1.6), encoded by rsa:RSal33209_0845 or pspu:NA29_12585 or pspu:NA29_05935 or pspu:NA29_09125.
- 5-Hydroxy-N-formylkynurenine + H2O <-> Formate + H+ + 5-Hydroxykynurenine in the cytosol. Aryl-formylamine amidohydrolase (EC 3.5.1.9), encoded by pspu:NA29_10025 or hyn:F9K07_11630 or pspu:NA29_10865 or ppnm:LV28_02295 or sphi:TS85_05670.
- H2O + N-Formylkynurenine <-> Formate + H+ + L-Kynurenine in the cytosol. Arylformamidase (EC 3.5.1.9), encoded by pspu:NA29_10025 or hyn:F9K07_11630 or pspu:NA29_10865 or ppnm:LV28_02295 or sphi:TS85_05670.
- Formylanthranilate + H2O <-> Formate + H+ + Anthranilate in the cytosol. N-Formylanthranilate amidohydrolase (EC 3.5.1.9), encoded by pspu:NA29_10025 or hyn:F9K07_11630 or pspu:NA29_10865 or ppnm:LV28_02295 or sphi:TS85_05670.
- L-Kynurenine + H2O -> L-Alanine + H+ + Anthranilate in the cytosol. L-Kynurenine hydrolase (EC 3.7.1.3), encoded by pspu:NA29_10020.
- 5-Hydroxykynurenine + H+ -> CO2 + 5-Hydroxykynurenamine in the cytosol. 5-Hydroxykynurenamine decarboxy-lyase (EC 4.1.1.28), encoded by mag:amb2852.
- 5-Hydroxykynurenamine + O2 -> Quinoline-4,6-diol + NH3 + H2O2 in the cytosol. 5-Hydroxykynurenamine:Oxygen Oxidoreductase(Deaminating)(Flavin-Containing) (EC 1.4.3.4), encoded by pspu:NA29_21510.
- O2 + L-Tryptophan -> N-Formylkynurenine in the cytosol. L-tryptophan:oxygen 2,3-oxidoreductase (decyclizing) (EC 1.13.11.11, 1.13.11.52), encoded by pspu:NA29_10015.
- N-Formylkynurenine + H2O -> Formylanthranilate + L-Alanine + H+ in the cytosol. Formylkynurenine hydrolase (EC 3.7.1.3), encoded by pspu:NA29_10020.

Genes: pspu:NA29_21510, pspu:NA29_13955, lagg:B0E33_10030, pspu:NA29_10220, ppk:U875_11445, gsk:KN400_2489, vei:Veis_0353, mvq:MYVA_1393, pox:MB84_17685, pspu:NA29_07455, pspu:NA29_10890, pspu:NA29_17045, ctt:CtCNB1_3907, sld:T261_0279, pspu:NA29_07465, pox:MB84_11100, bxe:Bxe_A0172, pspu:NA29_10805, pfib:PI93_004755, cnc:CNE_BB1p05400, mag:amb2852, pox:MB84_21820, pspu:NA29_10020, sufl:FIL70_14010, pspu:NA29_10885, goc:CXX93_11300, svu:B1H20_29085, drg:H9K76_22890, ais:BUW96_16330, pspu:NA29_10025, hyn:F9K07_11630, pspu:NA29_10865, ppnm:LV28_02295, sphi:TS85_05670, pspu:NA29_10875, pspu:NA29_11835, rsa:RSal33209_0845, pspu:NA29_12585, pspu:NA29_05935, pspu:NA29_09125, dar:Daro_3329, mpl:Mpal_2108, pspu:NA29_10015

Subsystem: Tryptophan metabolism